# Pyruvate metabolism - Pogoniulus pusillus (red-fronted tinkerbird)
KEGG pathway ppus00620
Organism: Pogoniulus pusillus (red-fronted tinkerbird) (Eukaryotes > Animals > Birds > other Telluraves)
Projected from a reference pathway through KEGG orthologs, so not all of it need apply to this organism.
Only part of this genome's gene assignments is listed here.
Class: Metabolism > Carbohydrate metabolism

Pyruvate oxidation, pyruvate => acetyl-CoA (module M00307, complete in this genome):
(1) Pyruvate + Thiamin diphosphate => 2-(alpha-Hydroxyethyl)thiamine diphosphate. Pyruvate + Thiamin diphosphate <=> 2-(alpha-Hydroxyethyl)thiamine diphosphate + CO2 (R00014, EC 1.2.4.1). Catalysed by pyruvate dehydrogenase E1 component subunit alpha: PDHA1 (135179920); pyruvate dehydrogenase E1 component subunit beta: PDHB (135182623).
(2) 2-(alpha-Hydroxyethyl)thiamine diphosphate + Enzyme N6-(lipoyl)lysine <=> [Dihydrolipoyllysine-residue acetyltransferase] S-acetyldihydrolipoyllysine + Thiamin diphosphate (R03270, EC 1.2.4.1). Catalysed by pyruvate dehydrogenase E1 component subunit alpha: PDHA1; pyruvate dehydrogenase E1 component subunit beta: PDHB.
(3) [Dihydrolipoyllysine-residue acetyltransferase] S-acetyldihydrolipoyllysine <=> Acetyl-CoA + Enzyme N6-(dihydrolipoyl)lysine. Acetyl-CoA + Enzyme N6-(dihydrolipoyl)lysine <=> CoA + [Dihydrolipoyllysine-residue acetyltransferase] S-acetyldihydrolipoyllysine (R02569, EC 2.3.1.12). Catalysed by pyruvate dehydrogenase E2 component (dihydrolipoyllysine-residue acetyltransferase): DLAT (135191074).
* Alternative to steps 1-3: Pyruvate => Acetyl-CoA. Pyruvate + CoA + NAD+ <=> Acetyl-CoA + CO2 + NADH + H+ (R00209, EC 1.2.1.104). Catalysed by pyruvate dehydrogenase E1 component subunit alpha: PDHA1; pyruvate dehydrogenase E1 component subunit beta: PDHB; dihydrolipoyl dehydrogenase: DLD (135174868); pyruvate dehydrogenase E2 component (dihydrolipoyllysine-residue acetyltransferase): DLAT.
(4) Enzyme N6-(dihydrolipoyl)lysine <=> Enzyme N6-(lipoyl)lysine. Enzyme N6-(dihydrolipoyl)lysine + NAD+ <=> Enzyme N6-(lipoyl)lysine + NADH + H+ (R07618, EC 1.8.1.4). Catalysed by dihydrolipoyl dehydrogenase: DLD.

Further reactions:
* (S)-Malate <=> Pyruvate + CO2. (S)-Malate + NADP+ <=> Pyruvate + CO2 + NADPH + H+ (R00216, EC 1.1.1.40). Catalysed by malate dehydrogenase (oxaloacetate-decarboxylating)(NADP+): ME1 (135189176), ME3 (135189349).
* Oxaloacetate <=> (S)-Malate. (S)-Malate + NAD+ <=> Oxaloacetate + NADH + H+ (R00342, EC 1.1.1.37). Catalysed by malate dehydrogenase: MDH1 (135176877); malate dehydrogenase: MDH2 (135187441).
* Phosphoenolpyruvate => Pyruvate. ATP + Pyruvate <=> ADP + Phosphoenolpyruvate (R00200, EC 2.7.1.40). Catalysed by pyruvate kinase: PKM (135182776).
* Acetyl phosphate => Acetate. Acetyl phosphate + H2O <=> Acetate + Orthophosphate (R00317, EC 3.6.1.7). Catalysed by acylphosphatase: ACYP2 (135176723), ACYP1 (135178704).
* Acetyl-CoA => Acetate. Acetyl-CoA + H2O <=> CoA + Acetate (R00227, EC 3.1.2.1). Catalysed by acetyl-CoA hydrolase: ACOT12 (135173415).
* Acetate <=> Acetyl adenylate. ATP + Acetate <=> Diphosphate + Acetyl adenylate (R00316, EC 6.2.1.1). Catalysed by acetyl-CoA synthetase: ACSS1 (135186451), ACSS2 (135188084).
* Acetyl adenylate <=> Acetyl-CoA. Acetyl adenylate + CoA <=> AMP + Acetyl-CoA (R00236, EC 6.2.1.1). Catalysed by acetyl-CoA synthetase: ACSS1, ACSS2.
* Acetyl-CoA => Acetoacetyl-CoA. 2 Acetyl-CoA <=> CoA + Acetoacetyl-CoA (R00238, EC 2.3.1.9). Catalysed by acetyl-CoA C-acetyltransferase: ACAT2 (135183349), ACAT1 (135190153).
* (S)-Malate <=> Pyruvate. (S)-Malate + NAD+ <=> Pyruvate + CO2 + NADH + H+ (R00214, EC 1.1.1.38). Catalysed by malate dehydrogenase (oxaloacetate-decarboxylating): ME2 (135193193).
* Acetyl-CoA => Malonyl-CoA. ATP + Acetyl-CoA + HCO3- <=> ADP + Orthophosphate + Malonyl-CoA (R00742, EC 6.4.1.2). Catalysed by acetyl-CoA carboxylase / biotin carboxylase 2: ACACB (135188633); acetyl-CoA carboxylase / biotin carboxylase 1: ACACA (135187296).
* (R)-Lactate => Pyruvate. (R)-Lactate + 2 Ferricytochrome c <=> Pyruvate + 2 Ferrocytochrome c + 2 H+ (R00197, EC 1.1.2.4). Catalysed by D-lactate dehydrogenase (cytochrome): LDHD (135184239).
* Phosphoenolpyruvate => Pyruvate. Nucleoside triphosphate + Pyruvate <=> NDP + Phosphoenolpyruvate (R02320, EC 2.7.1.40). Catalysed by pyruvate kinase: PKM.
* Oxaloacetate <=> Phosphoenolpyruvate. GTP + Oxaloacetate <=> GDP + Phosphoenolpyruvate + CO2 (R00431, EC 4.1.1.32). Catalysed by phosphoenolpyruvate carboxykinase (GTP): PCK1 (135188157).
* Oxaloacetate <=> Phosphoenolpyruvate. ITP + Oxaloacetate <=> IDP + Phosphoenolpyruvate + CO2 (R00726, EC 4.1.1.32). Catalysed by phosphoenolpyruvate carboxykinase (GTP): PCK1.
* (S)-Malate <=> Fumarate. (S)-Malate <=> Fumarate + H2O (R01082, EC 4.2.1.2). Catalysed by fumarate hydratase, class II: FH (135178790).
* (S)-Lactate <=> Pyruvate. (S)-Lactate + NAD+ <=> Pyruvate + NADH + H+ (R00703, EC 1.1.1.27). Catalysed by L-lactate dehydrogenase: LDHB (135182119), 135185974.
* Ethanol <=> Acetaldehyde. Ethanol + NADP+ <=> Acetaldehyde + NADPH + H+ (R00746, EC 1.1.1.2). Catalysed by alcohol dehydrogenase (NADP+): AKR1A1 (135177540).
* Acetaldehyde <=> Acetate. Acetaldehyde + NAD+ + H2O <=> Acetate + NADH + H+ (R00710, EC 1.2.1.3). Catalysed by aldehyde dehydrogenase (NAD+): 135187309, ALDH3A2 (135187387), ALDH2 (135188933); aldehyde dehydrogenase family 9 member A1: ALDH9A1 (135177768); aldehyde dehydrogenase family 7 member A1: ALDH7A1 (135193223).
* Ethanol <=> Acetaldehyde. Ethanol + NAD+ <=> Acetaldehyde + NADH + H+ (R00754, EC 1.1.1.1). Catalysed by S-(hydroxymethyl)glutathione dehydrogenase / alcohol dehydrogenase: 135177969.
* (R)-S-Lactoylglutathione => (R)-Lactate. (R)-S-Lactoylglutathione + H2O <=> Glutathione + (R)-Lactate (R01736, EC 3.1.2.6). Catalysed by hydroxyacylglutathione hydrolase: HAGH (135180767).
* (R)-Lactaldehyde <=> Methylglyoxal. (R)-Lactaldehyde + NAD+ <=> Methylglyoxal + NADH + H+ (R02527, EC 1.1.1.79). Catalysed by glyoxylate/hydroxypyruvate reductase: GRHPR (135173399).
* (R)-S-Lactoylglutathione <=> Methylglyoxal. (R)-S-Lactoylglutathione <=> Glutathione + Methylglyoxal (R02530, EC 4.4.1.5). Catalysed by lactoylglutathione lyase: GLO1 (135183630).

Modules complete in this genome:
* Pyruvate oxidation, pyruvate => acetyl-CoA (M00307)
